# Amyotrophic lateral sclerosis - Puma concolor (puma)
KEGG pathway pcoo05014
Organism: Puma concolor (puma) (Eukaryotes > Animals > Mammals > Carnivora)
Derived from the reference map by orthology, which does not show that the pathway is active here.
Class: Human Diseases > Neurodegenerative disease

Amyotrophic lateral sclerosis (ALS) is a neurodegenerative disorder characterized by a progressive degeneration of motor neurons in the brain and spinal cord. In 90% of patients, ALS is sporadic, with no clear genetic linkage. On the other hand, the remaining 10% of cases show familial inheritance, with mutations in SOD1, TDP43(TARDBP), FUS, or C9orf72 genes being the most frequent causes. In spite of such difference, familial ALS and sporadic ALS have similarities in their pathological features. Proposed disease mechanisms contributing to motor neuron degeneration in ALS are: impaired proteostasis, aberrant RNA processing, mitochondrial disfunction and oxidative stress, microglia activation, and axonal dysfunction.

[Interactions and regulation (reference wiring, genes placed by orthology)]
APAF1 activates CASP9.
CASP9 activates CASP3.
TARDBP inhibits ND1 group (ND1, ND2, ND3, ND4, ND4L, ND5, ND6, NDUFV1, NDUFV2, NDUFV3, NDUFA1, NDUFA2, NDUFA3, COXFA4L2, COXFA4, NDUFA5, NDUFA6, NDUFA8, NDUFA9, NDUFA10, NDUFAB1, NDUFA11, NDUFA12, NDUFA13, NDUFB1, NDUFB2, NDUFB3, NDUFB4, NDUFB5, NDUFB6, NDUFB8, NDUFB9, NDUFB10, NDUFB11, NDUFS1, NDUFS2, NDUFS3, NDUFS4, NDUFS5, NDUFS6, NDUFS7, NDUFS8, NDUFC1, NDUFC2, 112859395 [NDUFA1], 112850499 [NDUFA5]).
BCL2L1 has lost its interaction with CYCS/112866368 [CYC]/112870556 [CYC].
CYCS/112866368 [CYC]/112870556 [CYC] activates CASP9.
BAD indirectly activates CYCS/112866368 [CYC]/112870556 [CYC].
BCL2 binds SOD1.
SOD1 activates Superoxide/Hydrogen peroxide/Peroxynitrite.
SOD1 inhibits BCL2, TOMM40L and VDAC1.
SOD1 indirectly inhibits SDHA group (SDHA, SDHB, SDHC, SDHD, 112860597 [SDHD]) and COX3 group (COX3, COX1, COX2, COX4I1, COX4I2, COX5A, COX5B, COX6A2, COX6A1, COX6B1, COX6C, COX7A2, COX7A2L, COX7B2, COX8A, 112853181 [COX6B], 112871161 [COX6B], 112870951 [COX7B], 112868518 [COX7C], 112869381 [COX7C]).
Superoxide/Hydrogen peroxide/Peroxynitrite inhibits SLC1A2.
BCL2 has lost its interaction with CYCS/112866368 [CYC]/112870556 [CYC].
ALS2 binds RAC1.
ALS2 has lost its interaction with RAB5A.
NOS2 activates Nitric oxide.
PINK1 activates PRKN.
The complex of TBK1 + TANK activates SMCR8 by phosphorylation.
The complex of TBK1 + TANK has lost its interaction with OPTN and SQSTM1.
SQSTM1 has lost its interaction with MAP1LC3C/MAP1LC3A/112863216 [MAP1LC].
OPTN has lost its interaction with MAP1LC3C/MAP1LC3A/112863216 [MAP1LC].
MTOR inhibits the complex of ULK2 + ATG13 + RB1CC1 + ATG101 by phosphorylation.
The complex of C9orf72 + WDR41 + SMCR8 activates RAB8A/RAB39B.
RAB1A has lost its interaction with C9orf72.
C9orf72 has lost its interaction with the complex of ULK2 + ATG13 + RB1CC1 + ATG101.
AMBRA1 activates the complex of BECN1/BECN2 + PIK3R4 + NRBF2 + PIK3C3 + ATG14 by phosphorylation.
The complex of BECN1/BECN2 + PIK3R4 + NRBF2 + PIK3C3 + ATG14 activates 1-Phosphatidyl-1D-myo-inositol 3-phosphate.
1-Phosphatidyl-1D-myo-inositol 3-phosphate activates WIPI2/WIPI1.
ATG2A/ATG2B binds WIPI2/WIPI1.
SOD1 inhibits the complex of PSMA6 group (PSMA6, PSMA2, PSMA4, PSMA8, PSMA5, PSMA3, PSMB6, PSMB7, PSMB3, PSMB2, PSMB5, PSMB1, PSMB4) + PSMC2 group (PSMC2, PSMC1, PSMC4, PSMC6, PSMC3, PSMC5, PSMD2, PSMD1, PSMD3, PSMD9, PSMD12, PSMD11, PSMD6, PSMD7, PSMD13, PSMD4, PSMD14, PSMD8, SEM1) by phosphorylation.
SOD1 has lost its interaction with PPP3CB group (PPP3CB, PPP3CA, PPP3CC, PPP3R2, PPP3R1).
SOD1 inhibits DERL1.
PPP3CB group has lost its interaction with TARDBP.
TARDBP indirectly inhibits the complex of PSMA6 group + PSMC2 group.
The complex of ULK2 + ATG13 + ATG101 activates the complex of BECN1/BECN2 + PIK3R4 + NRBF2 + PIK3C3 + ATG14 by phosphorylation.
NCBP1 binds RNA.
NXF1 group (NXF1, 112868776 [NXF], 112870711 [NXF], 112870713 [NXF], 112870715 [NXF]) binds RNA.
NXT1/NXT2 binds RNA.
SRSF3 binds RNA.
The complex of PRKN + HDAC6 activates TARDBP by ubiquitination.
TARDBP has lost its interaction with RNA.
FUS has lost its interaction with RNA.
ATXN2L/ATXN2 has lost its interaction with RNA.
HNRNPA1 group (HNRNPA1, HNRNPA3, HNRNPA2B1, 112855510 [HNRNPA1_3], 112855729 [HNRNPA1_3], 112862171 [HNRNPA1_3], 112868559 [HNRNPA1_3], 112868792 [HNRNPA1_3]) has lost its interaction with RNA.
L-Glutamate activates GRIA1 group (GRIA1, GRIA2, GRIN2A, GRIN2B).
SOD1 inhibits HSPA5 by phosphorylation.
HSPA5 inhibits ATF6, ERN1 and EIF2AK3 by phosphorylation.
ERN1 activates XBP1 and TRAF2.
TRAF2 activates MAP3K5 and 112865165 [CASP12].
ATF6 induces expression of DDIT3.
EIF2AK3 activates EIF2S1.
EIF2S1 activates ATF4.
ATF4 induces expression of DDIT3.
CHCHD10 has lost its interaction with TARDBP.
VAPB inhibits ATF6 by phosphorylation.
TNF activates TNFRSF1A/TNFRSF1B.
TNFRSF1A/TNFRSF1B activates DAXX.
DAXX activates MAP3K5.
MAP3K5 activates MAP2K3 and MAP2K6 by phosphorylation.
MAP2K6 activates MAPK13/MAPK14/MAPK12 by phosphorylation.
MAPK13/MAPK14/MAPK12 phosphorylates NEFM and NEFH.
NEFH inhibits KIF5C group (KIF5C, KIF5A, KIF5B, KLC3, KLC2, KLC1, KLC4).
NEFM inhibits KIF5C group.
MAP2K3 activates MAPK13/MAPK14/MAPK12 by phosphorylation.
NOS1 activates Nitric oxide.
NRG1 group (NRG1, NRG2, NRG3, NRG4) has lost its interaction with ERBB4.
Copper activates SOD1.
SOD1 activates Hydrogen peroxide.
GPX7 group (GPX7, GPX1, GPX6, GPX2, GPX8, GPX3, 112853501 [gpx]) activates H2O.
CAT activates H2O.
SOD1 activates Hydroxyl radical.
Hydroxyl radical inhibits NEFM and NEFH.
PRPH binds NEFM and NEFH.
SOD1 inhibits the complex of HAP1 + DCTN1 group (DCTN1, DCTN2, DCTN3, DCTN4, DCTN5, DCTN6, ACTR1A, ACTR1B, ACTR10) + DNAH1 group (DNAH1, DNAH12, DNAH3, DNAH9, DNAH5, DNAH8, DNAH14, DNAH11, DNAH7, DNAH6, DNAH10, DNALI1, DNAI1, DNAI2, DNAL1, DNAL4).

[Genes]
NDUFB3 (112848529): NADH dehydrogenase [ubiquinone] 1 beta subcomplex subunit 3 [K03959]
GPX7 (112848537): glutathione peroxidase 7 [K00432; EC 1.11.1.9]
TANK (112848671): TRAF family member-associated NF-kappa-B activator isoform X1 [K12650]
MTOR (112848905): serine/threonine-protein kinase mTOR [K07203; EC 2.7.11.1]
KIF5C (112848974): kinesin heavy chain [K10396; EC 5.6.1.3]
PSMB1 (112849269): proteasome subunit beta type-1 [K02732; EC 3.4.25.1]
SOD1 (112849351): superoxide dismutase [Cu-Zn] [K04565; EC 1.15.1.1]
C9orf72 (112849476): guanine nucleotide exchange C9orf72 homolog [K23609]
CHMP2B (112849489): charged multivesicular body protein 2b [K12192]
ATP5PO (112849519): ATP synthase subunit O, mitochondrial [K02137]
ATP5PF (112849583): ATP synthase-coupling factor 6, mitochondrial isoform X1 [K02131]
PIK3R4 (112849662): phosphoinositide 3-kinase regulatory subunit 4 [K08333; EC 2.7.11.1]
PFN2 (112849669): profilin-2 isoform X1 [K05759]
NDUFB5 (112849670): NADH dehydrogenase [ubiquinone] 1 beta subcomplex subunit 5, mitochondrial isoform X1 [K03961]
NUP214 (112849811): nuclear pore complex protein Nup214 [K14317]
NUP188 (112850011): nucleoporin NUP188 homolog [K14311]
PSMD2 (112850215): 26S proteasome non-ATPase regulatory subunit 2 isoform X1 [K03028]
NDUFB4 (112850222): NADH dehydrogenase [ubiquinone] 1 beta subcomplex subunit 4 [K03960]
RAB5A (112850392): ras-related protein Rab-5A [K07887]
NDUFV3 (112850447): NADH dehydrogenase [ubiquinone] flavoprotein 3, mitochondrial [K03944]
112850499: NADH dehydrogenase (ubiquinone) 1 alpha subcomplex subunit 5 [K03949]
HSPA5 (112850502): endoplasmic reticulum chaperone BiP [K09490; EC 5.6.1.10]
PSMC4 (112850709): 26S proteasome regulatory subunit 6B isoform X1 [K03063]
NUP62 (112850819): nuclear pore glycoprotein p62 [K14306]
UQCRFS1 (112850981): ubiquinol-cytochrome c reductase iron-sulfur subunit [K00411; EC 7.1.1.8]
KLC3 (112851001): kinesin light chain 3 isoform X1 [K10407]
COX6B1 (112851056): cytochrome c oxidase subunit 6b [K02267]
NDUFA3 (112851148): NADH dehydrogenase [ubiquinone] 1 alpha subcomplex subunit 3 isoform X1 [K03947]
PSMD8 (112851286): 26S proteasome non-ATPase regulatory subunit 8 [K03031]
NUP133 (112851539): nuclear pore complex protein Nup133 [K14300]
TOMM40L (112851624): mitochondrial import receptor subunit TOM40B [K11518]
NDUFS2 (112851625): NADH dehydrogenase [ubiquinone] iron-sulfur protein 2, mitochondrial [K03935; EC 7.1.1.2]
UBQLN4 (112851696): ubiquilin-4 [K04523]
NUP210L (112851724): LOW QUALITY PROTEIN: nuclear pore membrane glycoprotein 210-like [K14314]
SDHC (112851739): succinate dehydrogenase cytochrome b560 subunit, mitochondrial isoform X1 [K00236]
ATP5F1E (112851812): LOW QUALITY PROTEIN: ATP synthase subunit epsilon, mitochondrial [K02135]
NXF1 (112851890): nuclear RNA export factor 1 [K14284]
ATG2A (112851920): autophagy-related protein 2 homolog A [K17906]
NDUFS8 (112851977): NADH dehydrogenase [ubiquinone] iron-sulfur protein 8, mitochondrial [K03941; EC 7.1.1.2]
PSMD13 (112851991): 26S proteasome non-ATPase regulatory subunit 13 [K03039]
KLC2 (112852008): kinesin light chain 2 isoform X1 [K10407]
NDUFV1 (112852033): NADH dehydrogenase [ubiquinone] flavoprotein 1, mitochondrial isoform X1 [K03942; EC 7.1.1.2]
COX8A (112852040): cytochrome c oxidase subunit 8 [K02273]
CCS (112852050): copper chaperone for superoxide dismutase isoform X1 [K04569]
BAD (112852108): bcl2-associated agonist of cell death [K02158]
DNAH1 (112852472): dynein heavy chain 1, axonemal [K10408]
DNAH12 (112852487): LOW QUALITY PROTEIN: dynein heavy chain 12, axonemal [K10408]
PSMD6 (112852521): 26S proteasome non-ATPase regulatory subunit 6 isoform X1 [K03037]
UQCRC1 (112852534): cytochrome b-c1 complex subunit 1, mitochondrial isoform X1 [K00414]
RAB8A (112852617): ras-related protein Rab-8A [K07901]
PSMD11 (112852693): 26S proteasome non-ATPase regulatory subunit 11 [K03036]
ATP5F1D (112852776): ATP synthase subunit delta, mitochondrial [K02134]
NDUFS7 (112852781): NADH dehydrogenase [ubiquinone] iron-sulfur protein 7, mitochondrial [K03940; EC 7.1.1.2]
NDUFA11 (112852859): NADH dehydrogenase [ubiquinone] 1 alpha subcomplex subunit 11 [K03956]
NDUFA13 (112852861): NADH dehydrogenase [ubiquinone] 1 alpha subcomplex subunit 13 [K11353]
GPX1 (112853045): glutathione peroxidase 1 isoform X1 [K00432; EC 1.11.1.9]
DNAH3 (112853128): LOW QUALITY PROTEIN: dynein heavy chain 3, axonemal [K10408]
GRIN2A (112853155): glutamate receptor ionotropic, NMDA 2A [K05209]
112853181: cytochrome c oxidase subunit 6b [K02267]
UQCRC2 (112853229): cytochrome b-c1 complex subunit 2, mitochondrial [K00415]
DCTN5 (112853231): dynactin subunit 5 [K10427]
NDUFAB1 (112853284): acyl carrier protein, mitochondrial [K03955]
NDUFB10 (112853318): NADH dehydrogenase [ubiquinone] 1 beta subcomplex subunit 10 [K03966]
TUBB2B (112853398): tubulin beta-2 chain-like [K07375]
112853501: glutathione peroxidase [K00432; EC 1.11.1.9]
GPX6 (112853503): glutathione peroxidase [K00432; EC 1.11.1.9]
TUBB2A (112853544): tubulin beta-2A chain [K07375]
TUBB (112853548): tubulin beta chain isoform X1 [K07375]
NUP153 (112853627): nuclear pore complex protein Nup153 isoform X1 [K14296]
TNF (112853630): tumor necrosis factor [K03156]
BECN1 (112853991): beclin-1 [K08334]
HAP1 (112854009): LOW QUALITY PROTEIN: huntingtin-associated protein 1 [K04647]
ATP5MC1 (112854094): ATP synthase F(0) complex subunit C1, mitochondrial [K02128]
PSMB3 (112854106): proteasome subunit beta type-3 [K02735; EC 3.4.25.1]
PSMD3 (112854113): 26S proteasome non-ATPase regulatory subunit 3 [K03033]
PPP3CB (112854258): serine/threonine-protein phosphatase 2B catalytic subunit beta isoform isoform X1 [K04348; EC 3.1.3.16]
NDUFB8 (112854315): NADH dehydrogenase [ubiquinone] 1 beta subcomplex subunit 8, mitochondrial [K03964]
NRG3 (112854369): pro-neuregulin-3, membrane-bound isoform [K05457]
MCU (112854508): calcium uniporter protein, mitochondrial [K20858]
NRBF2 (112854526): nuclear receptor-binding factor 2 isoform X1 [K21246]
ANXA11 (112854564): annexin A11 [K17095]
ACTR1A (112854614): alpha-centractin isoform X1 [K16575]
ANXA7 (112854878): annexin A7 isoform X1 [K17095]
PSMA4 (112854962): proteasome subunit alpha type-4 [K02728; EC 3.4.25.1]
DNAI1 (112855026): dynein intermediate chain 1, axonemal [K10409]
PSMA3 (112855103): proteasome subunit alpha type-3 [K02727; EC 3.4.25.1]
ANG (112855115): angiogenin [K16631; EC 3.1.27.-]
KLC1 (112855198): kinesin light chain 1 [K10407]
NOS2 (112855216): nitric oxide synthase, inducible [K13241; EC 1.14.13.39]
PSMB5 (112855220): proteasome subunit beta type-5 [K02737; EC 3.4.25.1]
EIF2S1 (112855314): eukaryotic translation initiation factor 2 subunit 1 [K03237]
GPX2 (112855390): glutathione peroxidase 2 [K00432; EC 1.11.1.9]
NRG4 (112855508): pro-neuregulin-4, membrane-bound isoform [K05458]
112855510: LOW QUALITY PROTEIN: heterogeneous nuclear ribonucleoprotein A1-like [K12741]
112855729: heterogeneous nuclear ribonucleoprotein A1-like [K12741]
ACTR10 (112855785): actin-related protein 10 [K16576]
DNAL1 (112855822): dynein light chain 1, axonemal [K10411]
ATG2B (112855877): autophagy-related protein 2 homolog B [K17906]
COX5A (112855929): cytochrome c oxidase subunit 5a [K02264]
PSMA6 (112856001): proteasome subunit alpha type-6 isoform X1 [K02730; EC 3.4.25.1]
NDUFB1 (112856171): NADH dehydrogenase [ubiquinone] 1 beta subcomplex subunit 1 [K03957]
ATG14 (112856175): beclin 1-associated autophagy-related key regulator [K17889]
PSMC1 (112856402): 26S proteasome regulatory subunit 4 [K03062]
ATXN2L (112856450): ataxin-2-like protein [K23625]
PSMC6 (112856484): 26S proteasome regulatory subunit 10B isoform X1 [K03064]
SPG11 (112856502): spatacsin isoform X1 [K19026]
FUS (112856824): RNA-binding protein FUS isoform X1 [K13098]
NUP88 (112856965): nuclear pore complex protein Nup88 [K14318]
TP53 (112856999): LOW QUALITY PROTEIN: cellular tumor antigen p53 [K04451]
DNAH9 (112857037): LOW QUALITY PROTEIN: dynein heavy chain 9, axonemal [K10408]
ULK2 (112857056): serine/threonine-protein kinase ULK2 [K08269; EC 2.7.11.1]
MAP2K3 (112857077): dual specificity mitogen-activated protein kinase kinase 3 [K04432; EC 2.7.12.2]
PSMB6 (112857090): proteasome subunit beta type-6 isoform X1 [K02738; EC 3.4.25.1]
SMCR8 (112857149): guanine nucleotide exchange protein SMCR8 [K23611]
TUBB3 (112857201): tubulin beta-3 chain [K07375]
COX6A2 (112857263): cytochrome c oxidase subunit 6a [K02266]
PSMD7 (112857328): 26S proteasome non-ATPase regulatory subunit 7 [K03038]
COX4I1 (112857357): cytochrome c oxidase subunit 4 [K02263]
NUP93 (112857495): nuclear pore complex protein Nup93 isoform X1 [K14309]
112857710: tubulin alpha chain-like [K07374]
TPR (112857817): nucleoprotein TPR [K09291]
NUP210 (112858025): nuclear pore membrane glycoprotein 210 [K14314]
GRIA2 (112858348): glutamate receptor 2 isoform X1 [K05198]
NUP54 (112858351): nucleoporin p54 isoform X1 [K14308]
SEC13 (112858369): LOW QUALITY PROTEIN: protein SEC13 homolog [K14004]
NDUFC1 (112858442): NADH dehydrogenase [ubiquinone] 1 subunit C1, mitochondrial [K03967]
COX7B2 (112858534): cytochrome c oxidase subunit 7b [K02271]
PSMB7 (112858694): proteasome subunit beta type-7 [K02739; EC 3.4.25.1]
PPP3CA (112858792): serine/threonine-protein phosphatase 2B catalytic subunit alpha isoform [K04348; EC 3.1.3.16]
112859395: NADH dehydrogenase (ubiquinone) 1 alpha subcomplex subunit 1 [K03945]
NDUFB9 (112859401): NADH dehydrogenase [ubiquinone] 1 beta subcomplex subunit 9 isoform X1 [K03965]
COX6C (112859438): cytochrome c oxidase subunit 6c [K02268]
CYC1 (112859467): ubiquinol-cytochrome c reductase cytochrome c1 subunit [K00413]
UQCRB (112859521): ubiquinol-cytochrome c reductase subunit 7 [K00417]
RB1CC1 (112859628): RB1-inducible coiled-coil protein 1 [K17589]
DERL1 (112859784): derlin-1 isoform X1 [K11519]
POM121C (112859901): nuclear envelope pore membrane protein POM 121C [K14316]
RAC1 (112859959): ras-related C3 botulinum toxin substrate 1 [K04392]
WIPI2 (112859970): WD repeat domain phosphoinositide-interacting protein 2 [K17908]
ACTB (112860092): actin, cytoplasmic 1 [K05692]
SDHA (112860213): succinate dehydrogenase [ubiquinone] flavoprotein subunit, mitochondrial isoform X1 [K00234; EC 1.3.5.1]
GPX8 (112860335): probable glutathione peroxidase 8 isoform X1 [K00432; EC 1.11.1.9]
DNAH5 (112860415): dynein heavy chain 5, axonemal [K10408]
GPX3 (112860497): glutathione peroxidase 3 [K00432; EC 1.11.1.9]
TRAF2 (112860577): TNF receptor-associated factor 2 [K03173; EC 2.3.2.27]
112860597: succinate dehydrogenase (ubiquinone) membrane anchor subunit [K00237]
MATR3 (112860656): matrin-3 [K13213]
TUBB4B (112860891): tubulin beta-4B chain [K07375]
NRG2 (112860903): LOW QUALITY PROTEIN: pro-neuregulin-2, membrane-bound isoform [K05456]
NDUFS4 (112860962): NADH dehydrogenase [ubiquinone] iron-sulfur protein 4, mitochondrial isoform X1 [K03937]
NUP155 (112860978): nuclear pore complex protein Nup155 isoform X1 [K14312]
NDUFA2 (112861044): NADH dehydrogenase [ubiquinone] 1 alpha subcomplex subunit 2 isoform X1 [K03946]
NDUFS6 (112861125): NADH dehydrogenase [ubiquinone] iron-sulfur protein 6, mitochondrial [K03939]
NUP58 (112861164): nucleoporin p58/p45 [K14307]
NDUFB6 (112861170): NADH dehydrogenase [ubiquinone] 1 beta subcomplex subunit 6 isoform X1 [K03962]
GRIA1 (112861192): glutamate receptor 1 isoform X1 [K05197]
WDR41 (112861229): WD repeat-containing protein 41 [K23610]
DCTN4 (112861232): dynactin subunit 4 isoform X1 [K10426]
UQCRQ (112861315): ubiquinol-cytochrome c reductase subunit 8 [K00418]
VDAC1 (112861387): LOW QUALITY PROTEIN: voltage-dependent anion-selective channel protein 1 [K05862]
SQSTM1 (112861403): sequestosome-1 [K14381]
PFN3 (112861515): profilin-3 [K05759]
PPP3R2 (112861555): calcineurin subunit B type 2 [K06268]
TNFRSF1B (112861663): tumor necrosis factor receptor superfamily member 1B [K05141]
CASP9 (112861739): caspase-9 [K04399; EC 3.4.22.62]
SRSF3 (112861961): serine/arginine-rich splicing factor 3 [K12892]
KLC4 (112862004): kinesin light chain 4 isoform X1 [K10407]
COX7A2 (112862079): cytochrome c oxidase subunit 7a [K02270]
FIG4 (112862088): polyphosphoinositide phosphatase [K22913; EC 3.1.3.-]
PINK1 (112862120): serine/threonine-protein kinase PINK1, mitochondrial [K05688; EC 2.7.11.1]
112862171: LOW QUALITY PROTEIN: heterogeneous nuclear ribonucleoprotein A1-like [K12741]
PRKN (112862211): E3 ubiquitin-protein ligase parkin [K04556; EC 2.3.2.31]
DAXX (112862436): death domain-associated protein 6 [K02308]
NUP43 (112862486): nucleoporin Nup43 [K14305]
SEM1 (112862736): 26S proteasome complex subunit SEM1 [K10881]
DNAH8 (112862821): dynein heavy chain 8, axonemal [K10408]
MAPK13 (112862836): mitogen-activated protein kinase 13 [K04441; EC 2.7.11.24]
MAPK14 (112862837): mitogen-activated protein kinase 14 [K04441; EC 2.7.11.24]
ITPR3 (112862849): inositol 1,4,5-trisphosphate receptor type 3 [K04960]
MAP3K5 (112862885): mitogen-activated protein kinase kinase kinase 5 [K04426; EC 2.7.11.25]
MAP1LC3C (112863123): microtubule-associated protein 1 light chain [K10435]
DNALI1 (112863151): axonemal dynein light intermediate polypeptide 1 [K10410]
DNAH14 (112863172): LOW QUALITY PROTEIN: dynein heavy chain 14, axonemal [K10408]
BECN2 (112863210): beclin-2 [K08334]
112863216: microtubule-associated protein 1 light chain [K10435]
DDIT3 (112863246): DNA damage-inducible transcript 3 protein [K04452]
MAPK12 (112863384): mitogen-activated protein kinase 12 [K04441; EC 2.7.11.24]
APAF1 (112863492): apoptotic protease-activating factor 1 [K02084]
NUP50 (112863522): nuclear pore complex protein Nup50 [K14295]
NDUFA12 (112863598): NADH dehydrogenase [ubiquinone] 1 alpha subcomplex subunit 12 [K11352]
NUP107 (112863603): nuclear pore complex protein Nup107 [K14301]
GLE1 (112863617): nucleoporin GLE1 [K18723]
NDUFA6 (112863619): NADH dehydrogenase [ubiquinone] 1 alpha subcomplex subunit 6 [K03950]
NUP37 (112863638): nucleoporin Nup37 [K14302]
COXFA4L2 (112863770): NADH dehydrogenase [ubiquinone] 1 alpha subcomplex subunit 4-like 2 [K03948]
DCTN2 (112863774): dynactin subunit 2 [K10424]
KIF5A (112863775): kinesin heavy chain [K10396; EC 5.6.1.3]
TBK1 (112863806): serine/threonine-protein kinase TBK1 [K05410; EC 2.7.11.10]
ATP5F1B (112863809): ATP synthase subunit beta, mitochondrial [K02133; EC 7.1.2.2]
DNAL4 (112863842): dynein light chain 4, axonemal [K10412]
ATF4 (112863930): cyclic AMP-dependent transcription factor ATF-4 [K04374]
COX7A2L (112864047): cytochrome c oxidase subunit 7a [K02270]
EIF2AK3 (112864237): eukaryotic translation initiation factor 2-alpha kinase 3 [K08860; EC 2.7.11.1]
PFN4 (112864340): profilin-4 [K05759]
ERN1 (112864460): serine/threonine-protein kinase/endoribonuclease IRE1 [K08852; EC 2.7.11.1, 3.1.26.-]
PSMD12 (112864467): 26S proteasome non-ATPase regulatory subunit 12 [K03035]
DNAI2 (112864483): dynein intermediate chain 2, axonemal [K11143]
PSMC5 (112864552): 26S proteasome regulatory subunit 8 isoform X1 [K03066]
NUP85 (112864557): nuclear pore complex protein Nup85 isoform X1 [K14304]
WIPI1 (112864581): WD repeat domain phosphoinositide-interacting protein 1 [K17908]
MAP2K6 (112864599): dual specificity mitogen-activated protein kinase kinase 6 [K04433; EC 2.7.12.2]
ACTG1 (112864619): actin, cytoplasmic 2 [K05692]
ATP5PD (112864643): ATP synthase subunit d, mitochondrial [K02138]
ATF6 (112864801): cyclic AMP-dependent transcription factor ATF-6 alpha [K09054]
ATG13 (112864915): autophagy-related protein 13 [K08331]
AMBRA1 (112865154): activating molecule in BECN1-regulated autophagy protein 1 isoform X1 [K17985]
112865165: caspase-12-like [K04741; EC 3.4.22.-]
NUP160 (112865182): nuclear pore complex protein Nup160 [K14303]
PSMC3 (112865190): 26S proteasome regulatory subunit 6A [K03065]
SDHD (112865224): succinate dehydrogenase [ubiquinone] cytochrome b small subunit, mitochondrial isoform X1 [K00237]
NUP98 (112865263): nuclear pore complex protein Nup98-Nup96 isoform X1 [K14297]
NDUFC2 (112865346): NADH dehydrogenase (ubiquinone) 1 subunit C2 [K03968]
NDUFS3 (112865371): NADH dehydrogenase [ubiquinone] iron-sulfur protein 3, mitochondrial [K03936; EC 7.1.1.2]
DCTN3 (112865437): dynactin subunit 3 isoform X1 [K10425]
CAT (112865557): catalase [K03781; EC 1.11.1.6]
UBQLN3 (112865558): ubiquilin-3 [K04523]
SLC1A2 (112866144): excitatory amino acid transporter 2 [K05613]
PSMC2 (112866304): 26S proteasome regulatory subunit 7 [K03061]
DNAH11 (112866355): dynein heavy chain 11, axonemal [K10408]
112866368: cytochrome c [K08738]
CYCS (112866541): cytochrome c [K08738]
PSMA2 (112866596): proteasome subunit alpha type-2 [K02726; EC 3.4.25.1]
DNAH7 (112866599): dynein heavy chain 7, axonemal [K10408]
NDUFA5 (112866670): NADH dehydrogenase [ubiquinone] 1 alpha subcomplex subunit 5 isoform X1 [K03949]
NUP205 (112866674): nuclear pore complex protein Nup205 [K14310]
COXFA4 (112866744): cytochrome c oxidase subunit NDUFA4 [K03948]
NCBP1 (112866831): nuclear cap-binding protein subunit 1 isoform X1 [K12882]
ERBB4 (112866849): receptor tyrosine-protein kinase erbB-4 [K05085; EC 2.7.10.1]
HNRNPA2B1 (112866868): heterogeneous nuclear ribonucleoproteins A2/B1 isoform X1 [K13158]
NDUFB2 (112866888): NADH dehydrogenase [ubiquinone] 1 beta subcomplex subunit 2, mitochondrial [K03958]
ATP5MC2 (112867188): ATP synthase F(0) complex subunit C2, mitochondrial [K02128]
PRPH (112867233): peripherin isoform X1 [K07607]
TUBA8 (112867249): tubulin alpha-8 chain [K07374]
ATP5F1C (112867261): ATP synthase subunit gamma, mitochondrial isoform X1 [K02136]
GRIN2B (112867262): glutamate receptor ionotropic, NMDA 2B [K05210]
BID (112867264): BH3-interacting domain death agonist [K04726]
TUBAL3 (112867334): tubulin alpha chain-like 3 [K07374]
ATG101 (112867375): autophagy-related protein 101 [K19730]
HNRNPA1 (112867380): heterogeneous nuclear ribonucleoprotein A1 isoform X1 [K12741]
NDUFA9 (112867527): NADH dehydrogenase [ubiquinone] 1 alpha subcomplex subunit 9, mitochondrial [K03953]
NDUFA10 (112867674): NADH dehydrogenase [ubiquinone] 1 alpha subcomplex subunit 10, mitochondrial [K03954]
KIF5B (112867749): kinesin-1 heavy chain [K10396; EC 5.6.1.3]
OPTN (112867769): optineurin isoform X1 [K19946]
TNFRSF1A (112867910): tumor necrosis factor receptor superfamily member 1A [K03158]
NDUFV2 (112868105): NADH dehydrogenase [ubiquinone] flavoprotein 2, mitochondrial [K03943; EC 7.1.1.2]
PIK3C3 (112868128): phosphatidylinositol 3-kinase catalytic subunit type 3 [K00914; EC 2.7.1.137]
TUBB6 (112868247): tubulin beta-6 chain [K07375]
SEH1L (112868248): nucleoporin SEH1 [K14299]
PSMA8 (112868273): proteasome subunit alpha-type 8 isoform X1 [K02731; EC 3.4.25.1]
BCL2 (112868295): LOW QUALITY PROTEIN: apoptosis regulator Bcl-2 [K02161]
ATP5F1A (112868376): ATP synthase subunit alpha, mitochondrial isoform X1 [K02132]
112868518: cytochrome c oxidase subunit 7c [K02272]
112868559: LOW QUALITY PROTEIN: heterogeneous nuclear ribonucleoprotein A1-like [K12741]
ALS2 (112868570): alsin [K04575]
UBQLN1 (112868721): ubiquilin-1 isoform X1 [K04523]
112868776: LOW QUALITY PROTEIN: nuclear RNA export factor 3-like [K14284]
112868792: heterogeneous nuclear ribonucleoprotein A1-like [K12741]
MAP1LC3A (112868813): microtubule-associated proteins 1A/1B light chain 3A [K10435]
ACTR1B (112868815): beta-centractin [K16575]
TUBB1 (112868868): tubulin beta-1 chain isoform X1 [K07375]
DNAH6 (112868919): dynein heavy chain 6, axonemal [K10408]
COX5B (112868931): cytochrome c oxidase subunit 5b [K02265]
RAE1 (112868961): mRNA export factor [K14298]
VAPB (112868966): vesicle-associated membrane protein-associated protein B/C [K10707]
RAB1A (112869149): ras-related protein Rab-1A [K07874]
ATP5PB (112869166): ATP synthase F(0) complex subunit B1, mitochondrial [K02127]
BCL2L1 (112869207): bcl-2-like protein 1 isoform X1 [K04570]
NXT1 (112869227): NTF2-related export protein 1 [K14285]
DCTN1 (112869289): dynactin subunit 1 [K04648]
PPP3R1 (112869328): calcineurin subunit B type 1 [K06268]
112869381: cytochrome c oxidase subunit 7c [K02272]
COX4I2 (112869546): cytochrome c oxidase subunit 4 [K02263]
NDUFS1 (112869732): NADH-ubiquinone oxidoreductase 75 kDa subunit, mitochondrial isoform X1 [K03934; EC 7.1.1.2]
NRG1 (112869874): pro-neuregulin-1, membrane-bound isoform isoform X1 [K05455]
PPP3CC (112869884): serine/threonine-protein phosphatase 2B catalytic subunit gamma isoform [K04348; EC 3.1.3.16]
DCTN6 (112869895): dynactin subunit 6 [K10428]
NEFM (112869976): neurofilament medium polypeptide [K04573]
UQCRH (112869979): ubiquinol-cytochrome c reductase subunit 6 [K00416]
CASP3 (112870035): caspase-3 isoform X1 [K02187; EC 3.4.22.56]
ATXN2 (112870122): ataxin-2 [K23625]
DNAH10 (112870143): dynein heavy chain 10, axonemal [K10408]
XBP1 (112870154): LOW QUALITY PROTEIN: X-box-binding protein 1 [K09027]
CHCHD10 (112870174): coiled-coil-helix-coiled-coil-helix domain-containing protein 10, mitochondrial [K22759]
UQCR10 (112870212): ubiquinol-cytochrome c reductase subunit 9 [K00419]
PSMD9 (112870279): 26S proteasome non-ATPase regulatory subunit 9 isoform X1 [K06693]
COX6A1 (112870298): cytochrome c oxidase subunit 6a [K02266]
112870317: tubulin alpha-3 chain [K07374]
NUP35 (112870334): nucleoporin NUP35 [K14313]
NEFH (112870413): neurofilament heavy polypeptide [K04574]
NOS1 (112870473): nitric oxide synthase, brain [K13240; EC 1.14.13.39]
112870556: cytochrome c [K08738]
NDUFB11 (112870588): NADH dehydrogenase [ubiquinone] 1 beta subcomplex subunit 11, mitochondrial [K11351]
NUP62CL (112870684): nucleoporin-62 C-terminal-like protein [K14306]
112870711: nuclear RNA export factor 3-like [K14284]
112870713: nuclear RNA export factor 2-like [K14284]
112870715: LOW QUALITY PROTEIN: nuclear RNA export factor 2-like [K14284]
112870752: profilin-1-like [K05759]
PSMD14 (112870755): 26S proteasome non-ATPase regulatory subunit 14 [K03030]
HDAC6 (112870931): histone deacetylase 6 [K11407; EC 3.5.1.98]
112870951: cytochrome c oxidase subunit 7b [K02271]
PSMB4 (112870973): proteasome subunit beta type-4 [K02736; EC 3.4.25.1]
UBQLN2 (112871069): ubiquilin-2 isoform X1 [K04523]
112871161: cytochrome c oxidase subunit 6b [K02267]
RAB39B (112871186): ras-related protein Rab-39B [K07925]
HNRNPA3 (112871194): heterogeneous nuclear ribonucleoprotein A3 [K12741]
NXT2 (112871231): NTF2-related export protein 2 isoform X1 [K14285]
NDUFA1 (112871256): LOW QUALITY PROTEIN: NADH dehydrogenase [ubiquinone] 1 alpha subcomplex subunit 1 [K03945]
PSMB2 (112871747): proteasome subunit beta type-2 isoform X1 [K02734; EC 3.4.25.1]
TARDBP (112871779): TAR DNA-binding protein 43 isoform X1 [K23600]
ATP5MC3 (112871780): ATP synthase F(0) complex subunit C3, mitochondrial [K02128]
NDUFA8 (112871796): NADH dehydrogenase [ubiquinone] 1 alpha subcomplex subunit 8 [K03952]
SDHB (112871838): succinate dehydrogenase [ubiquinone] iron-sulfur subunit, mitochondrial [K00235; EC 1.3.5.1]
PSMD4 (112871860): 26S proteasome non-ATPase regulatory subunit 4 [K03029]
SETX (112871908): probable helicase senataxin [K10706; EC 5.6.2.5, 5.6.2.3]
PSMA5 (112871938): proteasome subunit alpha type-5 [K02729; EC 3.4.25.1]
VCP (112871974): transitional endoplasmic reticulum ATPase [K13525]
NDC1 (112872012): nucleoporin NDC1 isoform X1 [K14315]
SIGMAR1 (112872079): sigma non-opioid intracellular receptor 1 isoform X1 [K20719]
NDUFS5 (112872093): NADH dehydrogenase [ubiquinone] iron-sulfur protein 5 [K03938]
PSMD1 (112872149): 26S proteasome non-ATPase regulatory subunit 1 [K03032]
TUBA4A (112872268): tubulin alpha-4A chain [K07374]
ND5 (11473374): NADH dehydrogenase subunit 5 [K03883; EC 7.1.1.2]
ND6 (11473375): NADH dehydrogenase subunit 6 [K03884; EC 7.1.1.2]
CYTB (11473376): cytochrome b [K00412]
ND4 (11473377): NADH dehydrogenase subunit 4 [K03881; EC 7.1.1.2]
ND1 (11473378): NADH dehydrogenase subunit 1 [K03878; EC 7.1.1.2]
ND2 (11473379): NADH dehydrogenase subunit 2 [K03879; EC 7.1.1.2]
COX1 (11473380): cytochrome c oxidase subunit I [K02256; EC 7.1.1.9]
COX2 (11473381): cytochrome c oxidase subunit II [K02261]
ATP8 (11473382): ATP synthase F0 subunit 8 [K02125]
ATP6 (11473383): ATP synthase F0 subunit 6 [K02126]
COX3 (11473384): cytochrome c oxidase subunit III [K02262]
ND3 (11473385): NADH dehydrogenase subunit 3 [K03880; EC 7.1.1.2]
ND4L (11473386): NADH dehydrogenase subunit 4L [K03882; EC 7.1.1.2]

[Compounds on the reference map, across all species]
H2O; ADP; L-Glutamate; Hydrogen peroxide; DNA; RNA; L-Arginine; Copper; Calcium cation; Nitric oxide; Superoxide; 1-Phosphatidyl-1D-myo-inositol 3-phosphate; Hydroxyl radical; Peroxynitrite

[Diseases]
Amyotrophic lateral sclerosis (ALS) (H00058)

[Related pathways]
Oxidative phosphorylation; Nucleocytoplasmic transport; Proteasome; MAPK signaling pathway; ErbB signaling pathway; Calcium signaling pathway; p53 signaling pathway; Mitophagy - animal; Autophagy - animal; Protein processing in endoplasmic reticulum; Apoptosis; Glutamatergic synapse; Regulation of actin cytoskeleton
